Organism: Azospirillum thermophilum. Proteins placed by automatic annotation (unreviewed entries).

Sub-pathway: dinitrogen from nitrate
Step 4 of 4: nitrous-oxide reductase (EC 1.7.2.4). Genes: nosZ (DEW08_21510, A0A2S2CW16)
  N2 + 2 Fe(III)-[cytochrome c] + H2O = nitrous oxide + 2 Fe(II)-[cytochrome c] + 2 H(+) [RHEA:43108]

Pathway: nitrate reduction (denitrification) (nitrogen metabolism) in Azospirillum thermophilum.
